# Pinene, camphor and geraniol degradation - Bacillus selenitireducens
KEGG pathway bse00907
Organism: Bacillus selenitireducens (Prokaryotes > Bacteria > Bacilli > Salisediminibacterium)
The steps and any description are KEGG's general ones. This genome's genes are matched to them by orthology.
Class: Metabolism > Metabolism of terpenoids and polyketides

[Reactions]
7-Methyl-3-oxo-6-octenoyl-CoA => 5-Methylhex-4-enoyl-CoA. 7-Methyl-3-oxo-6-octenoyl-CoA + CoA <=> 5-Methylhex-4-enoyl-CoA + Acetyl-CoA (R08091, EC 2.3.1.16). Catalysed by acetyl-CoA acyltransferase: Bsel_1141.
5-Methyl-3-oxo-4-hexenoyl-CoA => 3-Methylcrotonyl-CoA. 5-Methyl-3-oxo-4-hexenoyl-CoA + CoA <=> 3-Methylcrotonyl-CoA + Acetyl-CoA (R08095, EC 2.3.1.16). Catalysed by acetyl-CoA acyltransferase: Bsel_1141.
